# Glutathione metabolism - Ptychodera flava
KEGG pathway pfll00480
Organism: Ptychodera flava (Eukaryotes > Animals > other Deuterostomes > Hemichordates)
The steps and any description are KEGG's general ones. This genome's genes are matched to them by orthology.
Class: Metabolism > Metabolism of other amino acids

Glutathione biosynthesis, glutamate => glutathione (module M00118, complete in this genome)
1) L-Glutamate => gamma-L-Glutamyl-L-cysteine. ATP + L-Glutamate + L-Cysteine <=> ADP + Orthophosphate + gamma-L-Glutamyl-L-cysteine (R00894, EC 6.3.2.2). Catalysed by glutamate---cysteine ligase catalytic subunit: 139115354; glutamate---cysteine ligase regulatory subunit: 139114640.
2) gamma-L-Glutamyl-L-cysteine => Glutathione. ATP + gamma-L-Glutamyl-L-cysteine + Glycine <=> ADP + Orthophosphate + Glutathione (R00497, EC 6.3.2.3). Catalysed by glutathione synthase: 139147226, 139147228, 139147230.

Further reactions
  gamma-L-Glutamyl-L-cysteine => L-Cysteine + 5-Oxoproline. gamma-L-Glutamyl-L-cysteine <=> 5-Oxoproline + L-Cysteine (R02743, EC 4.3.2.9). Catalysed by gamma-glutamylcyclotransferase: 139122964, 139122967, 139147044, 139147763, 139150857.
  5-Oxoproline => L-Glutamate. ATP + 5-Oxoproline + 2 H2O <=> ADP + Orthophosphate + L-Glutamate (R00251, EC 3.5.2.9). Catalysed by 5-oxoprolinase (ATP-hydrolysing): 139147815.
  NADPH + Glutathione disulfide => NADP+ + Glutathione. 2 Glutathione + NADP+ <=> Glutathione disulfide + NADPH + H+ (R00115, EC 1.8.1.7). Catalysed by glutathione reductase (NADPH): 139118319.
  Glutathione => Glutathione disulfide. Hydrogen peroxide + 2 Glutathione <=> Glutathione disulfide + 2 H2O (R00274, EC 1.11.1.9). Catalysed by glutathione peroxidase: 139122527, 139139005, 139141091, 139141092, 139142297, 139147876.
  Glutathione => Cys-Gly + L-Glutamate. Glutathione + H2O <=> Cys-Gly + L-Glutamate (R00494, EC 3.4.19.13). Catalysed by gamma-glutamyltranspeptidase / glutathione hydrolase: 139151998; gamma-glutamyltranspeptidase / glutathione hydrolase / leukotriene-C4 hydrolase: 139115736, 139115754, 139115907, 139121569, 139122574, 139122576, 139122577, 139134339, 139134464, 139144981, 139145021, 139145668, 139145669, 139145671, 139145672, 139145700, 139146282.
  Cys-Gly => Glycine + L-Cysteine. Cys-Gly + H2O <=> L-Cysteine + Glycine (R00899, EC 3.4.11.1, 3.4.11.2). Catalysed by leucyl aminopeptidase: 139120164, 139120165, 139135189, 139135191; aminopeptidase N: 139123551, 139134415, 139134582, 139134583, 139134584, 139134585, 139134644, 139134645, 139134646, 139134648, 139134791, 139135373, 139135374, 139135377, 139135379, 139135380, 139135381, 139135382, 139135384, 139135385, 139135387, 139135388, 139135389, 139135460, 139135472, 139135487, 139135499, 139136613, 139136685, 139136701, 139136706, 139141955, 139142268; cytosol aminopeptidase: 139119831.
  Glutathione <=> Glutathione disulfide. Dehydroascorbate + 2 Glutathione <=> Glutathione disulfide + Ascorbate (R01108, EC 1.8.5.1). Catalysed by glutathione dehydrogenase/transferase: 139141784.
  Glutathione + L-Amino acid => (5-L-Glutamyl)-L-amino acid + Cys-Gly. Glutathione + L-Amino acid <=> Cys-Gly + (5-L-Glutamyl)-L-amino acid (R01262, EC 2.3.2.2). Catalysed by gamma-glutamyltranspeptidase / glutathione hydrolase: 139151998; gamma-glutamyltranspeptidase / glutathione hydrolase / leukotriene-C4 hydrolase: 139115736, 139115754, 139115907, 139121569, 139122574, 139122576, 139122577, 139134339, 139134464, 139144981, 139145021, 139145668, 139145669, 139145671, 139145672, 139145700, 139146282.
  (5-L-Glutamyl)-L-amino acid <=> 5-Oxoproline + L-Amino acid (R03749, EC 4.3.2.9). Catalysed by gamma-glutamylcyclotransferase: 139122964, 139122967, 139147044, 139147763, 139150857.
  Glutathione => Glutathione disulfide. Insulin + 2 Glutathione <=> Reduced insulin + Glutathione disulfide (R02824, EC 1.8.4.2). Catalysed by protein-disulfide reductase (glutathione): 139138141.
  Glutathione => Glutathione disulfide. Lipid hydroperoxide + 2 Glutathione <=> Lipid + Glutathione disulfide + 2 H2O (R03167, EC 1.11.1.12). Catalysed by phospholipid-hydroperoxide glutathione peroxidase: 139138618.
  RX + Glutathione => R-S-Glutathione. RX + Glutathione <=> Halide + R-S-Glutathione (R03522, EC 2.5.1.18). Catalysed by glutathione S-transferase: 139114438, 139114439, 139114440, 139114540, 139114560, 139114581, 139114762, 139114767, 139114783, 139114812, 139114818, 139120395, 139122341, 139124478, 139124479, 139124480, 139130666, 139140862, 139140863, 139142702, 139142710, 139143906, 139143907, 139143908, 139145497, 139145499, 139145502, 139145588, 139145733, 139147212, 139147215, 139147388, 139147390, 139147391, 139147392, 139147393, 139148229, 139148230, 139148258, 139148259, 139150990, 139152446; prostaglandin-H2 D-isomerase / glutathione transferase: 139119304, 139120396, 139122389, 139122768, 139122769, 139122770, 139122771, 139122965, 139122966, 139123127, 139123241, 139123242, 139123250, 139123251, 139123257, 139123258, 139126350, 139126364, 139126365, 139126367, 139126368, 139126416, 139126418, 139126419, 139126431, 139133254, 139134327, 139134338, 139149251; glutathione S-transferase kappa 1: 139137523, 139137529, 139137536, 139137537, 139137538; glutathione dehydrogenase/transferase: 139141784; glutathione S-transferase P: 139138610.
  R-S-Glutathione => R-S-Cysteinylglycine + L-Glutamate. R-S-Glutathione + H2O <=> R-S-Cysteinylglycine + L-Glutamate (R03916, EC 2.3.2.2). Catalysed by gamma-glutamyltranspeptidase / glutathione hydrolase: 139151998; gamma-glutamyltranspeptidase / glutathione hydrolase / leukotriene-C4 hydrolase: 139115736, 139115754, 139115907, 139121569, 139122574, 139122576, 139122577, 139134339, 139134464, 139144981, 139145021, 139145668, 139145669, 139145671, 139145672, 139145700, 139146282.
  R-S-Cysteinylglycine => S-Substituted L-cysteine + Glycine. R-S-Cysteinylglycine + H2O <=> S-Substituted L-cysteine + Glycine (R04951, EC 3.4.11.1, 3.4.11.2). Catalysed by leucyl aminopeptidase: 139120164, 139120165, 139135189, 139135191; aminopeptidase N: 139123551, 139134415, 139134582, 139134583, 139134584, 139134585, 139134644, 139134645, 139134646, 139134648, 139134791, 139135373, 139135374, 139135377, 139135379, 139135380, 139135381, 139135382, 139135384, 139135385, 139135387, 139135388, 139135389, 139135460, 139135472, 139135487, 139135499, 139136613, 139136685, 139136701, 139136706, 139141955, 139142268; cytosol aminopeptidase: 139119831.
  S-Substituted L-cysteine + Acetyl-CoA => S-Substituted N-acetyl-L-cysteine. Acetyl-CoA + S-Substituted L-cysteine <=> CoA + S-Substituted N-acetyl-L-cysteine (R04950, EC 2.3.1.80). Catalysed by N-acetyltransferase 8: 139136940.
  Glutathione => Glutathione disulfide. Protein dithiol + Glutathione disulfide <=> Protein disulfide + 2 Glutathione (R03915, EC 1.8.4.2). Catalysed by protein-disulfide reductase (glutathione): 139138141.
  Glutathione <=> Cys-Gly + 5-Oxoproline (R11861, EC 4.3.2.7). Catalysed by glutathione-specific gamma-glutamylcyclotransferase: 139149013, 139149832, 139152607.
  Glutathione => Glutathione disulfide. 2 Glutathione + ROOH <=> Glutathione disulfide + H2O + ROH (R12578, EC 1.11.1.27). Catalysed by peroxiredoxin 6: 139114109.
  Spermidine => Spermine. S-Adenosylmethioninamine + Spermidine <=> 5'-Methylthioadenosine + Spermine (R02869, EC 2.5.1.22). Catalysed by spermine synthase: 139142831.
  Tryparedoxin => Tryparedoxin disulfide. 2'-Deoxyribonucleoside diphosphate + Tryparedoxin disulfide + H2O <=> Ribonucleoside diphosphate + Tryparedoxin (R08363, EC 1.17.4.1). Catalysed by ribonucleoside-diphosphate reductase subunit M1: 139131680; ribonucleoside-diphosphate reductase subunit M2: 139133925, 139139006.
  Trypanothione => Trypanothione disulfide. 2'-Deoxyribonucleoside diphosphate + Trypanothione disulfide + H2O <=> Ribonucleoside diphosphate + Trypanothione (R08364, EC 1.17.4.1). Catalysed by ribonucleoside-diphosphate reductase subunit M1: 139131680; ribonucleoside-diphosphate reductase subunit M2: 139133925, 139139006.
  NADP+ => NADPH. Isocitrate + NADP+ <=> 2-Oxoglutarate + CO2 + NADPH + H+ (R00267, EC 1.1.1.42). Catalysed by isocitrate dehydrogenase: 139117504, 139117728, 139140930, 139140942.
  NADP+ => NADPH. 6-Phospho-D-gluconate + NADP+ <=> D-Ribulose 5-phosphate + CO2 + NADPH + H+ (R01528, EC 1.1.1.44). Catalysed by 6-phosphogluconate dehydrogenase: 139137833.
  NADP+ => NADPH. beta-D-Glucose 6-phosphate + NADP+ <=> D-Glucono-1,5-lactone 6-phosphate + NADPH + H+ (R02736, EC 1.1.1.363, 1.1.1.49). Catalysed by glucose-6-phosphate 1-dehydrogenase: 139141337.
  L-Ornithine => Putrescine. L-Ornithine <=> Putrescine + CO2 (R00670, EC 4.1.1.17). Catalysed by ornithine decarboxylase: 139133965, 139134163.
  Putrescine => Spermidine. S-Adenosylmethioninamine + Putrescine <=> 5'-Methylthioadenosine + Spermidine (R01920, EC 2.5.1.16). Catalysed by spermidine synthase: 139136540.
  Cadaverine => Aminopropylcadaverine. S-Adenosylmethioninamine + Cadaverine <=> 5'-Methylthioadenosine + Aminopropylcadaverine (R08359, EC 2.5.1.16). Catalysed by spermidine synthase: 139136540.

Modules complete in this genome
  Glutathione biosynthesis, glutamate => glutathione (M00118)
